D-glycero-D-manno-heptose 7-phosphate biosynthesis in Duffyella gerundensis

Class: Carbohydrate biosynthesis. Proteins placed by automatic annotation (unreviewed entries).

Sub-pathway: D-glycero-alpha-D-manno-heptose 7-phosphate and D-glycero-beta-D-manno-heptose 7-phosphate from sedoheptulose 7-phosphate
Step 1 of 1: D-sedoheptulose-7-phosphate isomerase (EC 5.3.1.28). Genes: gmhA (EM595_0871, A0A0U5L337)
  2 D-sedoheptulose 7-phosphate = D-glycero-alpha-D-manno-heptose 7-phosphate + D-glycero-beta-D-manno-heptose 7-phosphate [RHEA:27489]
